Pyrimidine catabolism in Jannaschia donghaensis CECT 7802
Subsystem of EMBL GEMs Jannaschia donghaensis CECT 7802, a genome-scale metabolic model of Jannaschia donghaensis CECT 7802. It holds 3 reactions and 2 genes.
The model file names no subsystems; reactions are grouped by the subsystem or pathway that their identifiers have in BiGG, VMH, KEGG or MetaCyc, so a group may be only a fragment of its pathway.

- 5,6-dihydrouracil + H2O -> H+ + N-Carbamoyl-beta-alanine in the cytosol. Dihydropyrimidinase (5,6-dihydrouracil) (EC 3.5.2.2), no gene assigned.
- 2 H+ + H2O + N-Carbamoyl-beta-alanine -> Beta-Alanine + CO2 + Ammonium in the cytosol. B-ureidopropionase (EC 3.5.1.6), encoded by WP_055082720.1.
- 5,6-dihydrouracil + NADP+ <-> H+ + NADPH + Uracil in the cytosol. Dihydrouracil dehydrogenase (NADP) (EC 1.3.1.2), encoded by WP_055082725.1.